L-tryptophan degradation via kynurenine pathway in Colletotrichum orchidophilum

Class: Amino-acid degradation. Proteins placed by automatic annotation (unreviewed entries).

Sub-pathway: L-kynurenine from L-tryptophan
Step 2 of 2: arylformamidase (EC 3.5.1.9). Genes: CORC01_11532 (A0A1G4AVT2)
  N-formyl-L-kynurenine + H2O = L-kynurenine + formate + H(+) [RHEA:13009]
